MapMan bin: Solute transport > channels > magnesium cation transporter (MMgT)
Species: Lupinus albus
Database: MapMan bin assignment (PLAZA 5.0)
Identifier: 24.3.13
Parent bin: Solute transport > channels

Genes assigned to this bin (4):
Lalb_Chr02g0156001, Lalb_Chr25g0289001, Lalb_Chr20g0112621, Lalb_Chr02g0155891
